# Biosynthesis of unsaturated fatty acids - Pseudoliparis swirei (Mariana hadal snailfish)
KEGG pathway pswi01040
Organism: Pseudoliparis swirei (Mariana hadal snailfish) (Eukaryotes > Animals > Fishes > other Teleostei)
Derived from the reference map by orthology, which does not show that the pathway is active here.
Class: Metabolism > Lipid metabolism

beta-Oxidation, peroxisome, VLCFA (module M00861, complete in this genome)
(1) (6Z,9Z,12Z,15Z,18Z,21Z)-Tetracosahexaenoyl-CoA => (2E,6Z,9Z,12Z,15Z,18Z,21Z)-Tetracosaheptaenoyl-CoA. (6Z,9Z,12Z,15Z,18Z,21Z)-Tetracosahexaenoyl-CoA + Oxygen <=> (2E,6Z,9Z,12Z,15Z,18Z,21Z)-Tetracosaheptaenoyl-CoA + Hydrogen peroxide (R07934, EC 1.3.3.6). Catalysed by acyl-CoA oxidase: acox1 (130189994), acox3 (130211705).
(2) (2E,6Z,9Z,12Z,15Z,18Z,21Z)-Tetracosaheptaenoyl-CoA => (3R,6Z,9Z,12Z,15Z,18Z,21Z)-3-Hydroxytetracosahexaenoyl-CoA. (3R,6Z,9Z,12Z,15Z,18Z,21Z)-3-Hydroxytetracosahexaenoyl-CoA <=> (2E,6Z,9Z,12Z,15Z,18Z,21Z)-Tetracosaheptaenoyl-CoA + H2O (R07935, EC 4.2.1.119). Catalysed by (3R)-3-hydroxyacyl-CoA dehydrogenase / 3a,7a,12a-trihydroxy-5b-cholest-24-enoyl-CoA hydratase / enoyl-CoA hydratase 2: 130196891.
(3) (3R,6Z,9Z,12Z,15Z,18Z,21Z)-3-Hydroxytetracosahexaenoyl-CoA => (6Z,9Z,12Z,15Z,18Z,21Z)-3-Oxotetracosahexaenoyl-CoA. (3R,6Z,9Z,12Z,15Z,18Z,21Z)-3-Hydroxytetracosahexaenoyl-CoA + NAD+ <=> (6Z,9Z,12Z,15Z,18Z,21Z)-3-Oxotetracosahexaenoyl-CoA + NADH + H+ (R07936, EC 1.1.1.-). Catalysed by (3R)-3-hydroxyacyl-CoA dehydrogenase / 3a,7a,12a-trihydroxy-5b-cholest-24-enoyl-CoA hydratase / enoyl-CoA hydratase 2: 130196891.
(4) (6Z,9Z,12Z,15Z,18Z,21Z)-3-Oxotetracosahexaenoyl-CoA => (4Z,7Z,10Z,13Z,16Z,19Z)-Docosahexaenoyl-CoA. (4Z,7Z,10Z,13Z,16Z,19Z)-Docosahexaenoyl-CoA + Acetyl-CoA <=> CoA + (6Z,9Z,12Z,15Z,18Z,21Z)-3-Oxotetracosahexaenoyl-CoA (R07937, EC 2.3.1.16, 2.3.1.176). Catalysed by acetyl-CoA acyltransferase 1: 130189770, acaa1 (130189937), 130190992, 130191056, 130191063; sterol carrier protein 2: 130197780, 130198311.
(5) New starting compound: (6Z,9Z,12Z,15Z,18Z)-Tetracosapentaenoyl-CoA => (2E,6Z,9Z,12Z,15Z,18Z)-Tetracosahexaenoyl-CoA. (6Z,9Z,12Z,15Z,18Z)-Tetracosapentaenoyl-CoA + Oxygen <=> (2E,6Z,9Z,12Z,15Z,18Z)-Tetracosahexaenoyl-CoA + Hydrogen peroxide (R07950, EC 1.3.3.6). Catalysed by acyl-CoA oxidase: acox1, acox3.
(6) (2E,6Z,9Z,12Z,15Z,18Z)-Tetracosahexaenoyl-CoA => (3R,6Z,9Z,12Z,15Z,18Z)-3-Hydroxytetracosapentaenoyl-CoA. (3R,6Z,9Z,12Z,15Z,18Z)-3-Hydroxytetracosapentaenoyl-CoA <=> (2E,6Z,9Z,12Z,15Z,18Z)-Tetracosahexaenoyl-CoA + H2O (R07951, EC 4.2.1.119). Catalysed by (3R)-3-hydroxyacyl-CoA dehydrogenase / 3a,7a,12a-trihydroxy-5b-cholest-24-enoyl-CoA hydratase / enoyl-CoA hydratase 2: 130196891.
(7) (3R,6Z,9Z,12Z,15Z,18Z)-3-Hydroxytetracosapentaenoyl-CoA => (6Z,9Z,12Z,15Z,18Z)-3-Oxotetracosapentaenoyl-CoA. (3R,6Z,9Z,12Z,15Z,18Z)-3-Hydroxytetracosapentaenoyl-CoA + NAD+ <=> (6Z,9Z,12Z,15Z,18Z)-3-Oxotetracosapentaenoyl-CoA + NADH + H+ (R07952, EC 1.1.1.-). Catalysed by (3R)-3-hydroxyacyl-CoA dehydrogenase / 3a,7a,12a-trihydroxy-5b-cholest-24-enoyl-CoA hydratase / enoyl-CoA hydratase 2: 130196891.
(8) (6Z,9Z,12Z,15Z,18Z)-3-Oxotetracosapentaenoyl-CoA => (4Z,7Z,10Z,13Z,16Z)-Docosapentaenoyl-CoA. (4Z,7Z,10Z,13Z,16Z)-Docosapentaenoyl-CoA + Acetyl-CoA <=> CoA + (6Z,9Z,12Z,15Z,18Z)-3-Oxotetracosapentaenoyl-CoA (R07953, EC 2.3.1.16, 2.3.1.176). Catalysed by acetyl-CoA acyltransferase 1: 130189770, acaa1, 130190992, 130191056, 130191063; sterol carrier protein 2: 130197780, 130198311.

Further reactions
- (4Z,7Z,10Z,13Z,16Z,19Z)-Docosahexaenoyl-CoA => (4Z,7Z,10Z,13Z,16Z,19Z)-Docosahexaenoic acid. (4Z,7Z,10Z,13Z,16Z,19Z)-Docosahexaenoyl-CoA + H2O <=> CoA + (4Z,7Z,10Z,13Z,16Z,19Z)-Docosahexaenoic acid (R08180, EC 3.1.2.2). Catalysed by acyl-coenzyme A thioesterase 1/2/4: 130190977, 130195923, acot20 (130202939).
- Palmitoyl-CoA => Hexadecanoic acid. Palmitoyl-CoA + H2O <=> CoA + Hexadecanoic acid (R01274, EC 3.1.2.2). Catalysed by acyl-coenzyme A thioesterase 1/2/4: 130190977, 130195923, acot20; acyl-coenzyme A thioesterase 7: acot7 (130199859).
- Palmitoyl-CoA => 3-Oxostearoyl-CoA + CO2 + CoA. Malonyl-CoA + Palmitoyl-CoA <=> 3-Oxostearoyl-CoA + CoA + CO2 (R07758, EC 2.3.1.199). Catalysed by elongation of very long chain fatty acids protein 6: 130203676, elovl6 (130209853).
- 3-Oxostearoyl-CoA + NADPH + H+ => NADP+ + 3-Hydroxyoctadecanoyl-CoA. 3-Oxostearoyl-CoA + NADPH + H+ <=> 3-Hydroxyoctadecanoyl-CoA + NADP+ (R07759, EC 1.1.1.330). Catalysed by 17beta-estradiol 17-dehydrogenase / very-long-chain 3-oxoacyl-CoA reductase: hsd20b2 (130191650), 130192343, 130192345, hsd17b12a (130195864).
- 3-Hydroxyoctadecanoyl-CoA => (2E)-Octadecenoyl-CoA. 3-Hydroxyoctadecanoyl-CoA <=> (2E)-Octadecenoyl-CoA + H2O (R07760, EC 4.2.1.134). Catalysed by very-long-chain (3R)-3-hydroxyacyl-CoA dehydratase: 130192303, hacd3 (130195244), hacd1 (130206396), hacd2 (130207268), hacd4 (130211462).
- NADPH + H+ + (2E)-Octadecenoyl-CoA => Stearoyl-CoA. (2E)-Octadecenoyl-CoA + NADPH + H+ <=> Stearoyl-CoA + NADP+ (R07761, EC 1.3.1.93). Catalysed by very-long-chain enoyl-CoA reductase: tecra (130188318), tecrb (130189901), 130206664.
- Stearoyl-CoA => Oleoyl-CoA. Stearoyl-CoA + 2 Ferrocytochrome b5 + Oxygen + 2 H+ <=> Oleoyl-CoA + 2 Ferricytochrome b5 + 2 H2O (R02222, EC 1.14.19.1). Catalysed by stearoyl-CoA desaturase (Delta-9 desaturase): scd (130203572), scdb (130207170).
- Oleoyl-CoA => (9Z)-Octadecenoic acid. Oleoyl-CoA + H2O <=> CoA + (9Z)-Octadecenoic acid (R08176, EC 3.1.2.2). Catalysed by acyl-coenzyme A thioesterase 1/2/4: 130190977, 130195923, acot20; acyl-coenzyme A thioesterase 7: acot7.
- Linoleoyl-CoA => gamma-Linolenoyl-CoA. Linoleoyl-CoA + 2 Ferrocytochrome b5 + Oxygen + 2 H+ <=> gamma-Linolenoyl-CoA + 2 Ferricytochrome b5 + 2 H2O (R03814, EC 1.14.19.3). Catalysed by acyl-CoA 6-desaturase (Delta-6 desaturase): fads2 (130195900).
- gamma-Linolenoyl-CoA => (6Z,9Z,12Z)-Octadecatrienoic acid. gamma-Linolenoyl-CoA + H2O <=> CoA + (6Z,9Z,12Z)-Octadecatrienoic acid (R08181, EC 3.1.2.2). Catalysed by acyl-coenzyme A thioesterase 1/2/4: 130190977, 130195923, acot20; acyl-coenzyme A thioesterase 7: acot7.
- Linoleoyl-CoA => Linoleate. Linoleoyl-CoA + H2O <=> CoA + Linoleate (R08177, EC 3.1.2.2). Catalysed by acyl-coenzyme A thioesterase 1/2/4: 130190977, 130195923, acot20; acyl-coenzyme A thioesterase 7: acot7.
- (9Z,12Z,15Z)-Octadecatrienoyl-CoA => (6Z,9Z,12Z,15Z)-Octadecatetraenoyl-CoA. (9Z,12Z,15Z)-Octadecatrienoyl-CoA + 2 Ferrocytochrome b5 + Oxygen + 2 H+ <=> (6Z,9Z,12Z,15Z)-Octadecatetraenoyl-CoA + 2 Ferricytochrome b5 + 2 H2O (R07933, EC 1.14.19.3). Catalysed by acyl-CoA 6-desaturase (Delta-6 desaturase): fads2.
- (9Z,12Z,15Z)-Octadecatrienoyl-CoA => (9Z,12Z,15Z)-Octadecatrienoic acid. (9Z,12Z,15Z)-Octadecatrienoyl-CoA + H2O <=> CoA + (9Z,12Z,15Z)-Octadecatrienoic acid (R08178, EC 3.1.2.2). Catalysed by acyl-coenzyme A thioesterase 1/2/4: 130190977, 130195923, acot20; acyl-coenzyme A thioesterase 7: acot7.
- Oleoyl-CoA => (6Z,9Z)-Octadecadienoyl-CoA. Oleoyl-CoA + 2 Ferrocytochrome b5 + Oxygen + 2 H+ <=> (6Z,9Z)-Octadecadienoyl-CoA + 2 Ferricytochrome b5 + 2 H2O (R12167, EC 1.14.19.3). Catalysed by acyl-CoA 6-desaturase (Delta-6 desaturase): fads2.
- Stearoyl-CoA => Octadecanoic acid. Stearoyl-CoA + H2O <=> CoA + Octadecanoic acid (R08174, EC 3.1.2.2). Catalysed by acyl-coenzyme A thioesterase 1/2/4: 130190977, 130195923, acot20; acyl-coenzyme A thioesterase 7: acot7.
- Eicosanoyl-CoA => Icosanoic acid. Eicosanoyl-CoA + H2O <=> CoA + Icosanoic acid (R08175, EC 3.1.2.2). Catalysed by acyl-coenzyme A thioesterase 1/2/4: 130190977, 130195923, acot20.
- (9Z,12Z,15Z,18Z,21Z)-Tetracosapentaenoyl-CoA => (6Z,9Z,12Z,15Z,18Z,21Z)-Tetracosahexaenoyl-CoA. (9Z,12Z,15Z,18Z,21Z)-Tetracosapentaenoyl-CoA + 2 Ferrocytochrome b5 + Oxygen + 2 H+ <=> (6Z,9Z,12Z,15Z,18Z,21Z)-Tetracosahexaenoyl-CoA + 2 Ferricytochrome b5 + 2 H2O (R11110, EC 1.14.19.3). Catalysed by acyl-CoA 6-desaturase (Delta-6 desaturase): fads2.
- (9Z,12Z,15Z,18Z)-Tetracosatetraenoyl-CoA => (6Z,9Z,12Z,15Z,18Z)-Tetracosapentaenoyl-CoA. (9Z,12Z,15Z,18Z)-Tetracosatetraenoyl-CoA + 2 Ferrocytochrome b5 + Oxygen + 2 H+ <=> (6Z,9Z,12Z,15Z,18Z)-Tetracosapentaenoyl-CoA + 2 Ferricytochrome b5 + 2 H2O (R11111, EC 1.14.19.3). Catalysed by acyl-CoA 6-desaturase (Delta-6 desaturase): fads2.
- Icosenoyl-CoA => (8Z,11Z)-Icosadienoyl-CoA. Icosenoyl-CoA + 2 Ferrocytochrome b5 + Oxygen + 2 H+ <=> (8Z,11Z)-Icosadienoyl-CoA + 2 Ferricytochrome b5 + 2 H2O (R12168, EC 1.14.19.3). Catalysed by acyl-CoA 6-desaturase (Delta-6 desaturase): fads2.
- (11Z,14Z,17Z)-Icosatrienoyl-CoA => (8Z,11Z,14Z,17Z)-Icosatetraenoyl-CoA. (11Z,14Z,17Z)-Icosatrienoyl-CoA + 2 Ferrocytochrome b5 + Oxygen + 2 H+ <=> (8Z,11Z,14Z,17Z)-Icosatetraenoyl-CoA + 2 Ferricytochrome b5 + 2 H2O (R12170, EC 1.14.19.3). Catalysed by acyl-CoA 6-desaturase (Delta-6 desaturase): fads2.
- (5Z,8Z,11Z,14Z,17Z)-Icosapentaenoyl-CoA => (5Z,8Z,11Z,14Z,17Z)-Icosapentaenoic acid. (5Z,8Z,11Z,14Z,17Z)-Icosapentaenoyl-CoA + H2O <=> CoA + (5Z,8Z,11Z,14Z,17Z)-Icosapentaenoic acid (R08179, EC 3.1.2.2). Catalysed by acyl-coenzyme A thioesterase 1/2/4: 130190977, 130195923, acot20.
- (11Z,14Z)-Icosadienoyl-CoA => 8,11,14-Eicosatrienoyl-CoA. (11Z,14Z)-Icosadienoyl-CoA + 2 Ferrocytochrome b5 + Oxygen + 2 H+ <=> 8,11,14-Eicosatrienoyl-CoA + 2 Ferricytochrome b5 + 2 H2O (R12171, EC 1.14.19.3). Catalysed by acyl-CoA 6-desaturase (Delta-6 desaturase): fads2.
- 8,11,14-Eicosatrienoyl-CoA => Dihomo-gamma-linolenate. 8,11,14-Eicosatrienoyl-CoA + H2O <=> CoA + Dihomo-gamma-linolenate (R08182, EC 3.1.2.2). Catalysed by acyl-coenzyme A thioesterase 1/2/4: 130190977, 130195923, acot20.
- Arachidonyl-CoA => Arachidonate. Arachidonyl-CoA + H2O <=> CoA + Arachidonate (R08183, EC 3.1.2.2). Catalysed by acyl-coenzyme A thioesterase 1/2/4: 130190977, 130195923, acot20.
- Palmitoyl-CoA => Sapienoyl-CoA. Palmitoyl-CoA + 2 Ferrocytochrome b5 + Oxygen + 2 H+ <=> Sapienoyl-CoA + 2 Ferricytochrome b5 + 2 H2O (R12172, EC 1.14.19.3). Catalysed by acyl-CoA 6-desaturase (Delta-6 desaturase): fads2.
- Palmitoyl-CoA => Palmitoleoyl-CoA. Palmitoyl-CoA + 2 Ferrocytochrome b5 + Oxygen + 2 H+ <=> Palmitoleoyl-CoA + 2 Ferricytochrome b5 + 2 H2O (R12173, EC 1.14.19.1). Catalysed by stearoyl-CoA desaturase (Delta-9 desaturase): scd, scdb.

Other genes on the map
- 130208996: bile acid-CoA:amino acid N-acyltransferase-like [K00659; EC 2.3.1.65, 3.1.2.27, 3.1.2.2]
- elovl5 (130207383): elongation of very long chain fatty acids protein 5 [K10244; EC 2.3.1.199]
- elovl1b (130193694): elongation of very long chain fatty acids protein 1b [K10247; EC 2.3.1.199]
- elovl1a (130197975): elongation of very long chain fatty acids protein 1a [K10247; EC 2.3.1.199]
- 130193688: elongation of very long chain fatty acids protein 4-like [K10249; EC 2.3.1.199]
- 130193689: elongation of very long chain fatty acids protein 4-like [K10249; EC 2.3.1.199]
- 130202844: elongation of very long chain fatty acids protein 4-like [K10249; EC 2.3.1.199]
- elovl7a (130196493): elongation of very long chain fatty acids protein 7a isoform X1 [K10250; EC 2.3.1.199]

Modules complete in this genome
- Fatty acid elongation in endoplasmic reticulum (M00415)
- beta-Oxidation, peroxisome, VLCFA (M00861)
